Pantothenate and CoA biosynthesis - Bos javanicus (banteng)
KEGG pathway bjv00770
Organism: Bos javanicus (banteng) (Eukaryotes > Animals > Mammals > Artiodactyla)
Genes are placed on KEGG's reference pathway by orthology. The organism may not use every step.
Only part of this genome's gene assignments is listed here.
Class: Metabolism > Metabolism of cofactors and vitamins

## Reactions
- (R)-4'-Phosphopantothenoyl-L-cysteine => Pantetheine 4'-phosphate. (R)-4'-Phosphopantothenoyl-L-cysteine <=> Pantetheine 4'-phosphate + CO2 (R03269, EC 4.1.1.36). Catalysed by phosphopantothenoylcysteine decarboxylase: PPCDC (133234363).
- Pantothenate => D-4'-Phosphopantothenate. ATP + Pantothenate <=> ADP + D-4'-Phosphopantothenate (R03018, EC 2.7.1.33). Catalysed by type II pantothenate kinase: PANK3 (133233395), PANK1 (133239157), PANK2 (133259320).
- 3-Aminopropanal => beta-Alanine. 3-Aminopropanal + NAD+ + H2O <=> beta-Alanine + NADH + H+ (R00904, EC 1.2.1.3). Catalysed by aldehyde dehydrogenase (NAD+): ALDH3A2 (133232145).
- Pantetheine 4'-phosphate <=> Dephospho-CoA. Dephospho-CoA + H2O <=> Pantetheine 4'-phosphate + AMP (R03036, EC 3.6.1.9). Catalysed by ectonucleotide pyrophosphatase/phosphodiesterase family member 1/3: ENPP3 (133254025), ENPP1 (133254026).
- CoA + Apo-[acyl-carrier protein] => Acyl-carrier protein + Adenosine 3',5'-bisphosphate. CoA + Apo-[acyl-carrier protein] <=> Adenosine 3',5'-bisphosphate + Acyl-carrier protein (R01625, EC 2.7.8.-). Catalysed by 4'-phosphopantetheinyl transferase: AASDHPPT (133261618).
- 5,6-Dihydrouracil <=> Uracil. 5,6-Dihydrouracil + NADP+ <=> Uracil + NADPH + H+ (R00978, EC 1.3.1.2). Catalysed by dihydropyrimidine dehydrogenase (NADP+): DPYD (133244243).
- 3-Ureidopropionate => beta-Alanine. 3-Ureidopropionate + H2O <=> beta-Alanine + CO2 + Ammonia (R00905, EC 3.5.1.6). Catalysed by beta-ureidopropionase: UPB1 (133229163).
- Pantetheine => Pantetheine 4'-phosphate. ATP + Pantetheine <=> ADP + Pantetheine 4'-phosphate (R02971, EC 2.7.1.33). Catalysed by type II pantothenate kinase: PANK3, PANK1, PANK2.
- Pantetheine => Pantothenate. Pantetheine + H2O <=> Pantothenate + Cysteamine (R02973, EC 3.5.1.92). Catalysed by pantetheine hydrolase: VNN2 (133254031), VNN1 (133254032).
- N-((R)-Pantothenoyl)-L-cysteine => (R)-4'-Phosphopantothenoyl-L-cysteine. ATP + N-((R)-Pantothenoyl)-L-cysteine <=> ADP + (R)-4'-Phosphopantothenoyl-L-cysteine (R04391, EC 2.7.1.33). Catalysed by type II pantothenate kinase: PANK3, PANK1, PANK2.
